Pathway: Pinene, camphor and geraniol degradation - Mycolicibacterium holsaticum
KEGG pathway mhol00907
Organism: Mycolicibacterium holsaticum (Prokaryotes > Bacteria > Actinomycetota > Mycolicibacterium)
Derived from the reference map by orthology, which does not show that the pathway is active here.
Only part of this genome's gene assignments is listed here.
Class: Metabolism > Metabolism of terpenoids and polyketides

Reactions
7-Methyl-3-oxo-6-octenoyl-CoA => 5-Methylhex-4-enoyl-CoA. 7-Methyl-3-oxo-6-octenoyl-CoA + CoA <=> 5-Methylhex-4-enoyl-CoA + Acetyl-CoA (R08091, EC 2.3.1.16). Catalysed by acetyl-CoA acyltransferase: K3U96_14865.
(2E)-5-Methylhexa-2,4-dienoyl-CoA => 3-Hydroxy-5-methylhex-4-enoyl-CoA. (2E)-5-Methylhexa-2,4-dienoyl-CoA + H2O <=> 3-Hydroxy-5-methylhex-4-enoyl-CoA (R08093, EC 4.2.1.17). Catalysed by enoyl-CoA hydratase: K3U96_05770, K3U96_08995, K3U96_14140, K3U96_17480; 3-hydroxyacyl-CoA dehydrogenase / enoyl-CoA hydratase / 3-hydroxybutyryl-CoA epimerase: K3U96_04230.
3-Hydroxy-5-methylhex-4-enoyl-CoA => 5-Methyl-3-oxo-4-hexenoyl-CoA. 3-Hydroxy-5-methylhex-4-enoyl-CoA + NAD+ <=> 5-Methyl-3-oxo-4-hexenoyl-CoA + NADH + H+ (R08094, EC 1.1.1.35). Catalysed by 3-hydroxyacyl-CoA dehydrogenase / enoyl-CoA hydratase / 3-hydroxybutyryl-CoA epimerase: K3U96_04230.
5-Methyl-3-oxo-4-hexenoyl-CoA => 3-Methylcrotonyl-CoA. 5-Methyl-3-oxo-4-hexenoyl-CoA + CoA <=> 3-Methylcrotonyl-CoA + Acetyl-CoA (R08095, EC 2.3.1.16). Catalysed by acetyl-CoA acyltransferase: K3U96_14865.
cis-2-Methyl-5-isopropylhexa-2,5-dienoyl-CoA => 3-Hydroxy-2,6-dimethyl-5-methylene-heptanoyl-CoA. cis-2-Methyl-5-isopropylhexa-2,5-dienoyl-CoA + H2O <=> 3-Hydroxy-2,6-dimethyl-5-methylene-heptanoyl-CoA (R06411, EC 4.2.1.17). Catalysed by enoyl-CoA hydratase: K3U96_05770, K3U96_08995, K3U96_14140, K3U96_17480; 3-hydroxyacyl-CoA dehydrogenase / enoyl-CoA hydratase / 3-hydroxybutyryl-CoA epimerase: K3U96_04230.
trans-2-Methyl-5-isopropylhexa-2,5-dienoyl-CoA => 3-Hydroxy-2,6-dimethyl-5-methylene-heptanoyl-CoA. trans-2-Methyl-5-isopropylhexa-2,5-dienoyl-CoA + H2O <=> 3-Hydroxy-2,6-dimethyl-5-methylene-heptanoyl-CoA (R06412, EC 4.2.1.17). Catalysed by enoyl-CoA hydratase: K3U96_05770, K3U96_08995, K3U96_14140, K3U96_17480; 3-hydroxyacyl-CoA dehydrogenase / enoyl-CoA hydratase / 3-hydroxybutyryl-CoA epimerase: K3U96_04230.
